RNA processing > organelle machinery > post-transcriptional gene expression regulation > plastidial transcript stability factor (HCF107)
Pisum sativum, MapMan bin assignment (PLAZA 5.0)

Identifier: 16.11.5.5
Parent bin: RNA processing > organelle machinery > post-transcriptional gene expression regulation

Genes assigned to this bin (1):
- Psat0s740g0280
